N-acetylmuramate degradation in Thermobispora bispora DSM 43833

Class: Amino-sugar metabolism. Proteins placed by automatic annotation (unreviewed entries).

Member: N-acetylmuramic acid 6-phosphate etherase (EC 4.2.1.126). Genes: murQ (Tbis_1663, D6YB16)
  N-acetyl-D-muramate 6-phosphate + H2O = N-acetyl-D-glucosamine 6-phosphate + (R)-lactate [RHEA:26410]
